Betaine biosynthesis via choline pathway in Eulacestoma nigropectus

Class: Amine and polyamine biosynthesis. Proteins placed by automatic annotation (unreviewed entries).

Sub-pathway: betaine aldehyde from choline (cytochrome c reductase route)
Step 1 of 1: choline dehydrogenase (EC 1.1.99.1). Genes: Chdh (EULNIG_R03250, A0A7K8CTF3)
  choline + A = betaine aldehyde + AH2 [RHEA:17433]
